L-leucine biosynthesis in Bradyrhizobium rifense

Class: Amino-acid biosynthesis. Proteins placed by automatic annotation (unreviewed entries).

Sub-pathway: L-leucine from 3-methyl-2-oxobutanoate
Step 1 of 4: 2-isopropylmalate synthase (EC 2.3.3.13). Genes: leuA (FXB40_44545, A0A5D3JWX7)
  3-methyl-2-oxobutanoate + acetyl-CoA + H2O = (2S)-2-isopropylmalate + CoA + H(+) [RHEA:21524]
Step 2 of 4: 3-isopropylmalate dehydratase (EC 4.2.1.33). Genes: leuC (FXB40_44065, A0A5D3K251), leuD (FXB40_44105, A0A5D3KAF6), leuC (FXB40_39765, A0A5D3KCK2), leuD (FXB40_39770, A0A5D3KDF2)
  (2R,3S)-3-isopropylmalate = (2S)-2-isopropylmalate [RHEA:32287]
Step 3 of 4: 3-isopropylmalate dehydrogenase (EC 1.1.1.85). Genes: leuB (FXB40_25680, A0A5D3K9J9)
  (2R,3S)-3-isopropylmalate + NAD(+) = 4-methyl-2-oxopentanoate + CO2 + NADH [RHEA:32271]
Step 4 of 4: branched-chain-amino-acid transaminase (EC 2.6.1.42). Genes: FXB40_39415 (A0A5D3JZX0)
  L-isoleucine + 2-oxoglutarate = (S)-3-methyl-2-oxopentanoate + L-glutamate [RHEA:24801]
  L-valine + 2-oxoglutarate = 3-methyl-2-oxobutanoate + L-glutamate [RHEA:24813]
  L-leucine + 2-oxoglutarate = 4-methyl-2-oxopentanoate + L-glutamate [RHEA:18321]
